2561898.4 (emmamglass/ProbioticsAndWomensHealth): Fatty acid biosynthesis
Organism: Candidatus Campylobacter infans
40 reactions and 11 genes.
The model file names no subsystems; reactions are grouped by the subsystem or pathway that their identifiers have in BiGG, VMH, KEGG or MetaCyc, so a group may be only a fragment of its pathway.
Gene identifiers with a prefix, such as chyo:CHH_0333, appear to be sequence matches in KEGG and can belong to other species.

reaction | equation | compartment | EC | gene rule | PMID
C-acyltransferase(decarboxylating, oxoacyl- and enoyl-reducing) | Myristoyl-ACP + NAD ⇌ (2E)-Tetradecenoyl-[acp] + NADH + 2 H+ | cytosol | 1.3.1.9, 2.3.1.86 | chyo:CHH_0333 | -
C-acyltransferase(decarboxylating, oxoacyl- and enoyl-reducing and | NADP + Myristoyl-ACP ⇌ NADPH + 2 H+ + (2E)-Tetradecenoyl-[acp] | cytosol | 1.3.1.10, 2.3.1.85 | chyo:CHH_0333 | -
Fatty-Acid Synthase | HMA ⇌ H2O + (2E)-Tetradecenoyl-[acp] | cytosol | 2.3.1.85, 2.3.1.86, 4.2.1.59 | ccv:CCV52592_0865 | -
ACCOACr | Acetyl-CoA + H2CO3 + ATP → Malonyl-CoA + ADP + Phosphate + H+ | cytosol | 6.4.1.2 | cff:CFF8240_0251 or chyo:CHH_1375 or camy:CSUIS_0259 or camz:CVIC12175_0293 | -
FabD | H+ + Malonyl-CoA + ACP ⇌ Malonyl-acyl-carrierprotein- + CoA | cytosol | 2.3.1.39, 2.3.1.85, 2.3.1.86 | camz:CVIC12175_0356 | -
3-oxo-hexanoyl-[acyl-carrier protein] synthase | Butyryl-ACP + Malonyl-acyl-carrierprotein- ⇌ CO2 + 3-Oxohexanoyl-[acp] + ACP | cytosol | 2.3.1.179, 2.3.1.180, 2.3.1.41 | caj:CIG1485E_1374 | -
3-Hydroxyhexanoyl-[Acyl-Carrier Protein] Reductase | D-3-Hydroxyhexanoyl-[acp] + NADP ⇌ 3-Oxohexanoyl-[acp] + NADPH | cytosol | 1.1.1.100, 2.3.1.85, 2.3.1.86 | camr:CAQ16704_0280 or pmx:PERMA_1399 or vsh:BSZ05_05065 | -
3-oxoacyl-[acyl-carrier-protein] synthase | Myristoyl-ACP + Malonyl-acyl-carrierprotein- ⇌ CO2 + 3-oxohexadecanoyl-acp + ACP | cytosol | 2.3.1.179, 2.3.1.180, 2.3.1.41 | caj:CIG1485E_1374 | -
(3R)-3-Hydroxypalmitoyl-[acyl-carrier-protein]:NADP+ oxidoreductase | R-3-hydroxypalmitoyl-acyl-carrierprotein- + NADP + 2 H+ ⇌ 3-oxohexadecanoyl-acp + NADPH | cytosol | 1.1.1.100, 2.3.1.85, 2.3.1.86 | camr:CAQ16704_0280 or pmx:PERMA_1399 or vsh:BSZ05_05065 | -
3-oxo-decanoyl-[acyl-carrier protein] synthase | Octanoyl-ACP + Malonyl-acyl-carrierprotein- ⇌ CO2 + 3-oxodecanoyl-acp + ACP | cytosol | 2.3.1.179, 2.3.1.180, 2.3.1.41 | caj:CIG1485E_1374 | -
(3R)-3-Hydroxydecanoyl-[acyl-carrier-protein]:NADP+ oxidoreductase | (R)-3-Hydroxydecanoyl-[acyl-carrier protein] + NADP ⇌ 3-oxodecanoyl-acp + NADPH + H+ | cytosol | 1.1.1.100, 2.3.1.85, 2.3.1.86 | camr:CAQ16704_0280 or pmx:PERMA_1399 or vsh:BSZ05_05065 | -
Beta-Ketoacyl-Acp Synthetase | Dodecanoyl-ACP + Malonyl-acyl-carrierprotein- ⇌ CO2 + 3-oxotetradecanoyl-acp + ACP | cytosol | 2.3.1.179, 2.3.1.180, 2.3.1.41 | caj:CIG1485E_1374 | -
3-Oxo-Meristoyl-[Acyl-Carrier Protein] Reductase | HMA + NADP ⇌ 3-oxotetradecanoyl-acp + NADPH | cytosol | 1.1.1.100, 2.3.1.85, 2.3.1.86 | camr:CAQ16704_0280 or pmx:PERMA_1399 or vsh:BSZ05_05065 | -
3-oxo-octanoyl-[acyl-carrier protein] synthase | H+ + Hexanoyl-ACP + Malonyl-acyl-carrierprotein- ⇌ CO2 + 3-oxooctanoyl-acp + ACP | cytosol | 2.3.1.179, 2.3.1.180, 2.3.1.41 | caj:CIG1485E_1374 | -
(3R)-3-Hydroxyoctanoyl-[acyl-carrier-protein]:NADP+ oxidoreductase | (R)-3-Hydroxyoctanoyl-[acyl-carrier protein] + NADP ⇌ 3-oxooctanoyl-acp + NADPH + H+ | cytosol | 1.1.1.100, 2.3.1.85, 2.3.1.86 | camr:CAQ16704_0280 or pmx:PERMA_1399 or vsh:BSZ05_05065 | -
Acetoacetyl-[Acyl-Carrier Protein] Synthase | Acetyl-ACP + Malonyl-acyl-carrierprotein- ⇌ CO2 + Acetoacetyl-ACP + ACP | cytosol | 2.3.1.179, 2.3.1.180, 2.3.1.41 | caj:CIG1485E_1374 | -
(3R)-3-Hydroxybutanoyl-[acyl-carrier protein]:NADP+ oxidoreductase | (R)-3-Hydroxybutanoyl-[acyl-carrier protein] + NADP ⇌ Acetoacetyl-ACP + NADPH | cytosol | 1.1.1.100, 2.3.1.85, 2.3.1.86 | camr:CAQ16704_0280 or pmx:PERMA_1399 or vsh:BSZ05_05065 | -
3-oxo-dodecanoyl-[acyl-carrier protein] synthase | Decanoyl-ACP + Malonyl-acyl-carrierprotein- ⇌ CO2 + 3-oxododecanoyl-acp + ACP | cytosol | 2.3.1.179, 2.3.1.180, 2.3.1.41 | caj:CIG1485E_1374 | -
3-Oxo-Dodecanoyl-[Acyl-Carrier Protein] Reductase | D-3-Hydroxydodecanoyl-[acp] + NADP ⇌ 3-oxododecanoyl-acp + NADPH | cytosol | 1.1.1.100, 2.3.1.85, 2.3.1.86 | camr:CAQ16704_0280 or pmx:PERMA_1399 or vsh:BSZ05_05065 | -
3-Oxoacyl-[Acyl-Carrier-Protein] Synthase Homolog | H+ + hexadecanoyl-acp + Malonyl-acyl-carrierprotein- ⇌ 3-Oxostearoyl-[acp] + CO2 + ACP | cytosol | 2.3.1.-, 2.3.1.179, 2.3.1.41 | caj:CIG1485E_1374 | -
acetyl-CoA:[acyl-carrier-protein] S-acetyltransferase | Acetyl-CoA + ACP ⇌ CoA + Acetyl-ACP | cytosol | 2.3.1.179, 2.3.1.180, 2.3.1.38 | - | -
Oleoyl-[Acyl-Carrier-Protein] Hydrolase | H2O + hexadecanoyl-acp ⇌ Palmitate + ACP | cytosol | 2.3.1.85, 3.1.2.14 | - | -
Fatty-Acid Synthase | (R)-3-Hydroxyoctanoyl-[acyl-carrier protein] ⇌ H2O + (2E)-Octenoyl-[acp] | cytosol | 2.3.1.85, 2.3.1.86, 4.2.1.58 | ccv:CCV52592_0865 | -
Enoyl-[Acyl-Carrier-Protein] Reductase (Nadph) (N-C8:0) | (2E)-Octenoyl-[acp] + NADPH + H+ ⇌ Octanoyl-ACP + NADP | cytosol | 1.3.1.10, 1.3.1.39, 2.3.1.85 | chyo:CHH_0333 | -
Trans Oct-2-Enoyl-[Acp] Reductase | NAD + Octanoyl-ACP ⇌ NADH + H+ + (2E)-Octenoyl-[acp] | cytosol | 1.3.1.9, 2.3.1.86 | chyo:CHH_0333 | -
Fatty-Acid Synthase | D-3-Hydroxyhexanoyl-[acp] ⇌ H2O + (2E)-Hexenoyl-[acp] | cytosol | 2.3.1.85, 2.3.1.86, 4.2.1.58 | ccv:CCV52592_0865 | -
Enoyl-[Acyl-Carrier-Protein] Reductase (Nadph) (N-C6:0) | (2E)-Hexenoyl-[acp] + NADPH + H+ ⇌ Hexanoyl-ACP + NADP | cytosol | 1.3.1.10, 1.3.1.39, 2.3.1.85 | chyo:CHH_0333 | -
Trans Hex-2-Enoyl-[Acp]-Reductase | NAD + Hexanoyl-ACP ⇌ NADH + H+ + (2E)-Hexenoyl-[acp] | cytosol | 1.3.1.9, 2.3.1.86 | chyo:CHH_0333 | -
Fatty-Acid Synthase | (R)-3-Hydroxydecanoyl-[acyl-carrier protein] ⇌ H2O + H+ + (2E)-Decenoyl-[acp] | cytosol | 2.3.1.85, 2.3.1.86, 4.2.1.58 | ccv:CCV52592_0865 | -
2enoyl-acp reductase (c10:0) | Decanoyl-ACP + NAD ⇌ (2E)-Decenoyl-[acp] + NADH + 2 H+ | cytosol | 1.3.1.9, 2.3.1.86 | chyo:CHH_0333 | -
Enoyl-[Acyl-Carrier-Protein] Reductase (Nadph) (N-C10:0) | NADPH + 2 H+ + (2E)-Decenoyl-[acp] ⇌ NADP + Decanoyl-ACP | cytosol | 1.3.1.10, 2.3.1.85 | chyo:CHH_0333 | -
Crotonoyl-[Acyl-Carrier-Protein] Hydratase | (R)-3-Hydroxybutanoyl-[acyl-carrier protein] ⇌ H2O + But-2-enoyl-[acyl-carrier protein] | cytosol | 4.2.1.58 | ccv:CCV52592_0865 | -
2enoyl-acp reductase (c4:0) | NAD + Butyryl-ACP ⇌ NADH + But-2-enoyl-[acyl-carrier protein] + 2 H+ | cytosol | 1.3.1.9, 2.3.1.86 | chyo:CHH_0333 | -
Enoyl-[Acyl-Carrier-Protein] Reductase (Nadph) (N-C4:0) | NADPH + 2 H+ + But-2-enoyl-[acyl-carrier protein] ⇌ NADP + Butyryl-ACP | cytosol | 1.3.1.10 | chyo:CHH_0333 | -
Fatty-Acid Synthase | D-3-Hydroxydodecanoyl-[acp] ⇌ H2O + (2E)-Dodecenoyl-[acp] | cytosol | 2.3.1.85, 2.3.1.86, 4.2.1.58 | ccv:CCV52592_0865 | -
Trans Dodec-2-Enoyl-[Acp] Reductase | Dodecanoyl-ACP + NAD ⇌ (2E)-Dodecenoyl-[acp] + NADH + 2 H+ | cytosol | 1.3.1.9, 2.3.1.86 | chyo:CHH_0333 | -
Enoyl-[Acyl-Carrier-Protein] Reductase (Nadph) (N-C12:0) | NADPH + 2 H+ + (2E)-Dodecenoyl-[acp] ⇌ NADP + Dodecanoyl-ACP | cytosol | 1.3.1.10, 1.3.1.39, 2.3.1.85 | chyo:CHH_0333 | -
Fatty-Acid Synthase | 2 H+ + R-3-hydroxypalmitoyl-acyl-carrierprotein- ⇌ H2O + (2E)-Hexadecenoyl-[acp] | cytosol | 2.3.1.85, 2.3.1.86, 4.2.1.61 | ccv:CCV52592_0865 | -
Hexadecanoyl-[Acyl-Carrier Protein:Malonyl-Coa | NADPH + (2E)-Hexadecenoyl-[acp] + H+ ⇌ NADP + hexadecanoyl-acp | cytosol | 1.3.1.10, 2.3.1.85 | chyo:CHH_0333 | -
2enoyl-acp reductase (c16:0) | NAD + hexadecanoyl-acp ⇌ NADH + H+ + (2E)-Hexadecenoyl-[acp] | cytosol | 1.3.1.9, 2.3.1.86 | chyo:CHH_0333 | -